EMBL GEMs Thermus oshimai JL 2: Glycine and Serine Metabolism
Organism: Thermus oshimai JL 2
10 reactions and 10 genes.
The model file names no subsystems; reactions are grouped by the subsystem or pathway that their identifiers have in BiGG, VMH, KEGG or MetaCyc, so a group may be only a fragment of its pathway.

- L-Alanine + Glyoxylate <-> Glycine + Pyruvate in the cytosol. Alanine glyoxylate aminotransferase  irreversible (EC 2.6.1.44), encoded by WP_016329609.1.
- L-Serine + 5,6,7,8-Tetrahydrofolate <-> Glycine + H2O + 5,10-Methylenetetrahydrofolate in the cytosol. Glycine hydroxymethyltransferase, reversible (EC 2.1.2.1), encoded by WP_016328604.1.
- Acetyl-CoA + Glycine <-> L-2-Amino-3-oxobutanoate + CoA in the cytosol. Glycine C-acetyltransferase (EC 2.3.1.37), encoded by WP_041436265.1.
- NADP+ + D-Serine <-> 2-Aminomalonate semialdehyde + H+ + NADPH in the cytosol. D-serine dehydrogenase, encoded by WP_016329318.1.
- NADP+ + L-Serine <-> 2-Aminomalonate semialdehyde + H+ + NADPH in the cytosol. L-serine dehydrogenase (EC 1.1.1.276), encoded by WP_016329318.1.
- ATP + (R)-Glycerate -> D-Glycerate 2-phosphate + ADP + H+ in the cytosol. Glycerate kinase (EC 2.7.1.31), encoded by WP_016330004.1.
- 3-Phospho-D-glycerate + NAD+ -> 3-Phosphohydroxypyruvate + H+ + NADH in the cytosol. Phosphoglycerate dehydrogenase (EC 1.1.1.95), encoded by WP_016329203.1.
- 3-Phosphohydroxypyruvate + L-Glutamate -> 2-Oxoglutarate + O-Phospho-L-serine in the cytosol. Phosphoserine transaminase (EC 2.6.1.52), no gene assigned.
- L-Serine -> Ammonium + Pyruvate in the cytosol. L-serine deaminase (EC 4.3.1.19), encoded by WP_016328527.1 or (WP_016329153.1 and WP_018461985.1).
- NAD+ + L-Threonine -> L-2-Amino-3-oxobutanoate + H+ + NADH in the cytosol. L-threonine dehydrogenase (EC 1.1.1.103), encoded by WP_016329048.1.